# Peptidoglycan biosynthesis - Intestinibaculum porci
KEGG pathway ebm00550
Organism: Intestinibaculum porci (Prokaryotes > Bacteria > other Bacillota > Intestinibaculum)
The steps and any description are KEGG's general ones. This genome's genes are matched to them by orthology.
Only part of this genome's gene assignments is listed here.
Class: Metabolism > Glycan biosynthesis and metabolism

Reactions:
  UDP-N-acetyl-alpha-D-glucosamine => UDP-N-acetyl-3-(1-carboxyvinyl)-D-glucosamine. Phosphoenolpyruvate + UDP-N-acetyl-alpha-D-glucosamine <=> UDP-N-acetyl-3-(1-carboxyvinyl)-D-glucosamine + Orthophosphate (R00660, EC 2.5.1.7). Catalysed by UDP-N-acetylglucosamine 1-carboxyvinyltransferase: murAB (SG0102_03430).
  UDP-N-acetyl-3-(1-carboxyvinyl)-D-glucosamine => UDP-N-acetylmuramate. UDP-N-acetylmuramate + NAD+ <=> UDP-N-acetyl-3-(1-carboxyvinyl)-D-glucosamine + NADH + H+ (R03191, EC 1.3.1.98). Catalysed by UDP-N-acetylmuramate dehydrogenase: murB (SG0102_08390), murB1 (SG0102_24480).
  UDP-N-acetylmuramate => UDP-N-acetylmuramoyl-L-alanine. ATP + UDP-N-acetylmuramate + L-Alanine <=> ADP + Orthophosphate + UDP-N-acetylmuramoyl-L-alanine (R03193, EC 6.3.2.8). Catalysed by UDP-N-acetylmuramate--alanine ligase: murC (SG0102_19370).
  UDP-N-acetylmuramoyl-L-alanine => UDP-N-acetylmuramoyl-L-alanyl-D-glutamate. ATP + UDP-N-acetylmuramoyl-L-alanine + D-Glutamate <=> ADP + Orthophosphate + UDP-N-acetylmuramoyl-L-alanyl-D-glutamate (R02783, EC 6.3.2.9). Catalysed by UDP-N-acetylmuramoylalanine--D-glutamate ligase: murD (SG0102_24500).
  UDP-N-acetylmuramoyl-L-alanyl-gamma-D-glutamyl-L-lysine + D-Alanyl-D-alanine => UDPMurNAc(oyl-L-Ala-D-gamma-Glu-L-Lys-D-Ala-D-Ala). ATP + UDP-N-acetylmuramoyl-L-alanyl-gamma-D-glutamyl-L-lysine + D-Alanyl-D-alanine <=> ADP + Orthophosphate + UDPMurNAc(oyl-L-Ala-D-gamma-Glu-L-Lys-D-Ala-D-Ala) (R04573, EC 6.3.2.10). Catalysed by UDP-N-acetylmuramoyl-tripeptide--D-alanyl-D-alanine ligase: murF (SG0102_05570).
  UDPMurNAc(oyl-L-Ala-D-gamma-Glu-L-Lys-D-Ala-D-Ala) + di-trans,poly-cis-Undecaprenyl phosphate => MurAc(oyl-L-Ala-D-gamma-Glu-L-Lys-D-Ala-D-Ala)-diphospho-undecaprenol. UDPMurNAc(oyl-L-Ala-D-gamma-Glu-L-Lys-D-Ala-D-Ala) + di-trans,poly-cis-Undecaprenyl phosphate <=> UMP + MurAc(oyl-L-Ala-D-gamma-Glu-L-Lys-D-Ala-D-Ala)-diphospho-undecaprenol (R05629, EC 2.7.8.13). Catalysed by phospho-N-acetylmuramoyl-pentapeptide-transferase: mraY (SG0102_24510).
  MurAc(oyl-L-Ala-D-gamma-Glu-L-Lys-D-Ala-D-Ala)-diphospho-undecaprenol => Undecaprenyl-diphospho-N-acetylmuramoyl-(N-acetylglucosamine)-L-alanyl-gamma-D-glutamyl-L-lysyl-D-alanyl-D-alanine. MurAc(oyl-L-Ala-D-gamma-Glu-L-Lys-D-Ala-D-Ala)-diphospho-undecaprenol + UDP-N-acetyl-alpha-D-glucosamine <=> Undecaprenyl-diphospho-N-acetylmuramoyl-(N-acetylglucosamine)-L-alanyl-gamma-D-glutamyl-L-lysyl-D-alanyl-D-alanine + UDP (R05662, EC 2.4.1.227). Catalysed by UDP-N-acetylglucosamine--N-acetylmuramyl-(pentapeptide) pyrophosphoryl-undecaprenol N-acetylglucosamine transferase: murG1 (SG0102_24490).
  UDP-N-acetylmuramoyl-L-alanyl-D-glutamate => UDP-N-acetylmuramoyl-L-alanyl-gamma-D-glutamyl-meso-2,6-diaminopimelate. ATP + UDP-N-acetylmuramoyl-L-alanyl-D-glutamate + meso-2,6-Diaminoheptanedioate <=> ADP + Orthophosphate + UDP-N-acetylmuramoyl-L-alanyl-gamma-D-glutamyl-meso-2,6-diaminopimelate (R02788, EC 6.3.2.13). Catalysed by UDP-N-acetylmuramoyl-L-alanyl-D-glutamate--2,6-diaminopimelate ligase: murE (SG0102_19100), murE1 (SG0102_27020).
  UDP-N-acetylmuramoyl-L-alanyl-gamma-D-glutamyl-meso-2,6-diaminopimelate + D-Alanyl-D-alanine => UDP-N-acetylmuramoyl-L-alanyl-D-glutamyl-6-carboxy-L-lysyl-D-alanyl-D-alanine. ATP + UDP-N-acetylmuramoyl-L-alanyl-gamma-D-glutamyl-meso-2,6-diaminopimelate + D-Alanyl-D-alanine <=> ADP + Orthophosphate + UDP-N-acetylmuramoyl-L-alanyl-D-glutamyl-6-carboxy-L-lysyl-D-alanyl-D-alanine (R04617, EC 6.3.2.10). Catalysed by UDP-N-acetylmuramoyl-tripeptide--D-alanyl-D-alanine ligase: murF.
  UDP-N-acetylmuramoyl-L-alanyl-D-glutamyl-6-carboxy-L-lysyl-D-alanyl-D-alanine + di-trans,poly-cis-Undecaprenyl phosphate => Undecaprenyl-diphospho-N-acetylmuramoyl-L-alanyl-D-glutamyl-meso-2,6-diaminopimeloyl-D-alanyl-D-alanine. UDP-N-acetylmuramoyl-L-alanyl-D-glutamyl-6-carboxy-L-lysyl-D-alanyl-D-alanine + di-trans,poly-cis-Undecaprenyl phosphate <=> UMP + Undecaprenyl-diphospho-N-acetylmuramoyl-L-alanyl-D-glutamyl-meso-2,6-diaminopimeloyl-D-alanyl-D-alanine (R05630, EC 2.7.8.13). Catalysed by phospho-N-acetylmuramoyl-pentapeptide-transferase: mraY.
  Undecaprenyl-diphospho-N-acetylmuramoyl-L-alanyl-D-glutamyl-meso-2,6-diaminopimeloyl-D-alanyl-D-alanine => Undecaprenyl-diphospho-N-acetylmuramoyl-(N-acetylglucosamine)-L-alanyl-D-glutamyl-meso-2,6-diaminopimeloyl-D-alanyl-D-alanine. Undecaprenyl-diphospho-N-acetylmuramoyl-L-alanyl-D-glutamyl-meso-2,6-diaminopimeloyl-D-alanyl-D-alanine + UDP-N-acetyl-alpha-D-glucosamine <=> Undecaprenyl-diphospho-N-acetylmuramoyl-(N-acetylglucosamine)-L-alanyl-D-glutamyl-meso-2,6-diaminopimeloyl-D-alanyl-D-alanine + UDP (R05032, EC 2.4.1.227). Catalysed by UDP-N-acetylglucosamine--N-acetylmuramyl-(pentapeptide) pyrophosphoryl-undecaprenol N-acetylglucosamine transferase: murG1.
  UDP-N-acetyl-3-(1-carboxyvinyl)-D-glucosamine => UDP-N-acetylmuramate. UDP-N-acetylmuramate + NADP+ <=> UDP-N-acetyl-3-(1-carboxyvinyl)-D-glucosamine + NADPH + H+ (R03192, EC 1.3.1.98). Catalysed by UDP-N-acetylmuramate dehydrogenase: murB, murB1.
  D-Alanine <=> D-Alanyl-D-alanine. ATP + 2 D-Alanine <=> ADP + Orthophosphate + D-Alanyl-D-alanine (R01150, EC 6.3.2.4). Catalysed by D-alanine-D-alanine ligase: ddl (SG0102_05580).
  di-trans,poly-cis-Undecaprenol => di-trans,poly-cis-Undecaprenyl phosphate. ATP + di-trans,poly-cis-Undecaprenol <=> ADP + di-trans,poly-cis-Undecaprenyl phosphate (R05626, EC 2.7.1.66). Catalysed by undecaprenol kinase: dgkA (SG0102_07990).
  trans,trans-Farnesyl diphosphate => di-trans,poly-cis-Undecaprenyl diphosphate. trans,trans-Farnesyl diphosphate + 8 Isopentenyl diphosphate <=> di-trans,poly-cis-Undecaprenyl diphosphate + 8 Diphosphate (R06447, EC 2.5.1.31). Catalysed by undecaprenyl diphosphate synthase: uppS (SG0102_16060).
  di-trans,poly-cis-Undecaprenyl diphosphate => di-trans,poly-cis-Undecaprenyl phosphate. di-trans,poly-cis-Undecaprenyl diphosphate + H2O <=> di-trans,poly-cis-Undecaprenyl phosphate + Orthophosphate (R05627, EC 3.6.1.27). Catalysed by undecaprenyl-diphosphatase: uppP1 (SG0102_10250).

Other genes on the map:
  SG0102_18380: cell division protein FtsW [K03588; EC 2.4.99.28]
  ponA (SG0102_09740): penicillin-binding protein 1A/1B [K05366; EC 2.4.99.28, 3.4.16.4]
  ftsW (SG0102_07610): peptidoglycan glycosyltransferase [K05837; EC 2.4.99.28]
  dacF (SG0102_13620): D-alanyl-D-alanine carboxypeptidase [K07258; EC 3.4.16.4]
  SG0102_23750: hypothetical protein [K07258; EC 3.4.16.4]
  SG0102_14620: hypothetical protein [K07260; EC 3.4.17.14]
  SG0102_19930: hypothetical protein [K07260; EC 3.4.17.14]
  SG0102_18560: hypothetical protein [K18770; EC 2.4.99.28, 3.4.16.4]
  yqgF (SG0102_15850): penicillin-binding protein A [K21465]
